# Vesicle trafficking > post-Golgi trafficking > clathrin coated vesicle (CCV) machinery > AP-1 trans-Golgi network cargo adaptor complex > large subunit gamma (AP1G)

Organism: Gossypium hirsutum
Source: MapMan bin assignment (PLAZA 5.0)

Genes assigned to this bin (6):
Gohir.A03G141000, Gohir.D12G050500, Gohir.D02G163900, Gohir.A12G052100, Gohir.A01G141400, Gohir.D01G132800

Identifier: 22.3.1.2.1
Parent bin: Vesicle trafficking > post-Golgi trafficking > clathrin coated vesicle (CCV) machinery > AP-1 trans-Golgi network cargo adaptor complex
